One subsystem of EMBL GEMs Helicobacter jaachi MIT 09 6949, a genome-scale metabolic model of Helicobacter jaachi MIT 09 6949: 34 reactions and 14 genes.
The model file names no subsystems; reactions are grouped by the subsystem or pathway that their identifiers have in BiGG, VMH, KEGG or MetaCyc, so a group may be only a fragment of its pathway.

1. 3-deoxy -D-manno-octulosonic -acid 8-phosphate synthase, EC 2.5.1.55
   D-Arabinose 5-phosphate + H2O + Phosphoenolpyruvate => 3-Deoxy-D-manno-octulosonate 8-phosphate + Phosphate  (cytosol)
   Genes: WP_034355804.1

2. 3-deoxy-manno-octulosonate-8-phosphatase, EC 3.1.3.45
   H2O + 3-Deoxy-D-manno-octulosonate 8-phosphate => 3-Deoxy-D-manno-2-octulosonate + Phosphate  (cytosol)
   Genes: WP_034352601.1

3. Sedoheptulose 7-phosphate isomerase, EC 5.3.1.28
   Sedoheptulose 7-phosphate => D-Glycero-D-manno-heptose 7-phosphate  (cytosol)
   Genes: WP_034355384.1

4. D-glycero-D-manno-heptose 7-phosphate kinase
   ATP + D-Glycero-D-manno-heptose 7-phosphate => ADP + D-Glycero-D-manno-heptose 1,7-bisphosphate + H+  (cytosol)
   Genes: WP_034355386.1

5. D-glycero-D-manno-heptose 1,7-bisphosphate phosphatase
   D-Glycero-D-manno-heptose 1,7-bisphosphate + H2O => D-Glycero-D-manno-heptose 1-phosphate + Phosphate  (cytosol)
   Genes: WP_034355395.1

6. D-glycero-D-manno-hepose 1-phosphate adenyltransferase, EC 2.7.7.70
   ATP + D-Glycero-D-manno-heptose 1-phosphate + H+ => ADP-D-glycero-D-manno-heptose + Diphosphate  (cytosol)
   Genes: WP_034355386.1

7. ADP-D-glycero-D-manno-heptose epimerase, EC 5.1.3.20
   ADP-D-glycero-D-manno-heptose => ADP-L-glycero-D-manno-heptose  (cytosol)
   Genes: WP_034355392.1

8. Heptosyltransferase I (LPS core synthesis), EC 2.4
   ADP-L-glycero-D-manno-heptose + KDO(2)-lipid (A) => ADP + H+ + Heptosyl-kdo2-lipidA  (cytosol)

9. Heptosyltransferase II (LPS core synthesis), EC 2
   ADP-L-glycero-D-manno-heptose + Heptosyl-kdo2-lipidA => ADP + H+ + Heptosyl-heptosyl-kdo2-lipidA  (cytosol)
   Genes: WP_034353090.1

10. Glucosyltransferase (LPS core synthesis) (glucosyl-(1->4Hep1)-heptosyl-(1->3)-heptosyl-(1->5)-kdo2-lipidA)
   Heptosyl-heptosyl-kdo2-lipidA + UDPglucose => H+ + UDP + Glucosyl-heptosyl-heptosyl-kdo2-lipidA  (cytosol)
   Genes: WP_034356235.1

11. Heptosyltransferase (LPS core synthesis) (heptosyl-(1->3Hep2)-glucosyl-(1->4Hep1)-heptosyl-(1->3)-heptosyl-(1->5)-kdo2-lipidA)
   ADP-L-glycero-D-manno-heptose + Glucosyl-heptosyl-heptosyl-kdo2-lipidA => ADP + H+ + Heptosyl-glucosyl-heptosyl-heptosyl-kdo2-lipidA  (cytosol)

12. Geobacter metallireucens modelified lipid A transport via ABC system (periplasm)
   ATP [cytosol] + H2O [cytosol] + Heptosyl-glucosyl-heptosyl-heptosyl-kdo2-lipidA [cytosol] => ADP [cytosol] + H+ [cytosol] + Phosphate [cytosol] + Heptosyl-glucosyl-heptosyl-heptosyl-kdo2-lipidA [periplasm]
   Genes: WP_052058000.1

13. 4-amino-4-deoxy-L-arabinotransferase (LPS lipid A modification, periplasmic face of membrane))
   Undecaprenyl phosphate-4-amino-4-deoxy-L-arabinose + Heptosyl-glucosyl-heptosyl-heptosyl-kdo2-lipidA => Undecaprenyl phosphate + 4-Amino-4-deoxy-L-arabinose modified core oligosaccharide lipid A (G. metallireducens, variant 1)  (periplasm)

14. G. metallireducens core lipid A transport via ABC system (periplasm to extracellular)
   ATP [cytosol] + H2O [cytosol] + 4-Amino-4-deoxy-L-arabinose modified core oligosaccharide lipid A (G. metallireducens, variant 1) [periplasm] => ADP [cytosol] + H+ [cytosol] + Phosphate [cytosol] + 4-Amino-4-deoxy-L-arabinose modified core oligosaccharide lipid A (G. metallireducens, variant 1) [extracellular space]

15. Undecaprenyl phosphate transport (cytoplasm to periplasm)
   Undecaprenyl phosphate [periplasm] => Undecaprenyl phosphate [cytosol]

16. Galactosyltransferase LPS O antigen biosynthesis
   Undecaprenyl phosphate + UDPgalactose => UMP + Undecaprenyl-diphosphate-galactose  (cytosol)

17. Rhamnosyl transferase LPS O antigen biosynthesis
   DTDP-L-rhamnose + Undecaprenyl-diphosphate-galactose => DTDP + H+ + Undecaprenyl-diphosphate-galactose-rhamnose  (cytosol)

18. Mannosyl transferase LPS O antigen biosynthesis
   GDP-D-mannose + Undecaprenyl-diphosphate-galactose-rhamnose => GDP + H+ + Undecaprenyl-diphosphate-galactose-rhamnose-mannose  (cytosol)

19. Abequosyl transferase LPS O antigen biosynthesis
   Undecaprenyl-diphosphate-galactose-rhamnose-mannose + CDP-abequose => CDP + H+ + Undecaprenyl diphosphate galactose-rhamnose-mannose-abequose  (cytosol)

20. UDP-N-acetylglucosamine acyltransferase, EC 2.3.1.129
   (R)-3-Hydroxytetradecanoyl-[acyl-carrier protein] + UDP-N-acetyl-D-glucosamine <=> Acyl carrier protein + UDP-3-O-(3-hydroxytetradecanoyl)-N-acetylglucosamine  (cytosol)

21. UDP-3-O-acetylglucosamine deacetylase, EC 3.5.1.108
   H2O + UDP-3-O-(3-hydroxytetradecanoyl)-N-acetylglucosamine => Acetate + UDP-3-O-(3-hydroxytetradecanoyl)-D-glucosamine  (cytosol)

22. UDP-3-O-(3-hydroxymyristoyl)glucosamine acyltransferase, EC 2.3.1.191
   (R)-3-Hydroxytetradecanoyl-[acyl-carrier protein] + UDP-3-O-(3-hydroxytetradecanoyl)-D-glucosamine => Acyl carrier protein + H+ + UDP-2,3-bis(3-hydroxytetradecanoyl)glucosamine  (cytosol)

23. Lipid A disaccaride synthase, EC 2.4.1.182
   2,3-Bis(3-hydroxytetradecanoyl)-beta-D-glucosaminyl 1-phosphate + UDP-2,3-bis(3-hydroxytetradecanoyl)glucosamine => H+ + Lipid A Disaccharide + UDP  (cytosol)

24. Tetraacyldisaccharide 4'kinase, EC 2.7.1.130
   ATP + Lipid A Disaccharide => ADP + H+ + 2,3,2'3'-Tetrakis(beta-hydroxymyristoyl)-D-glucosaminyl-1,6-beta-D-glucosamine 1,4'-bisphosphate  (cytosol)
   Genes: WP_034354251.1

25. 3-deoxy-D-manno-octulosonic acid transferase, EC 2.4.99.12
   CMP-3-deoxy-D-manno-octulosonate + 2,3,2'3'-Tetrakis(beta-hydroxymyristoyl)-D-glucosaminyl-1,6-beta-D-glucosamine 1,4'-bisphosphate => CMP + H+ + KDO-lipid IV(A)  (cytosol)

26. 3-deoxy-D-manno-octulosonic acid transferase, EC 2.4.99.13
   CMP-3-deoxy-D-manno-octulosonate + KDO-lipid IV(A) => CMP + H+ + KDO(2)-lipid IV(A)  (cytosol)

27. Endotoxin Synthesis (lauroyl transferase), EC 2.3.1.241
   Dodecanoyl-ACP (n-C12:0ACP) + KDO(2)-lipid IV(A) => Acyl carrier protein + KDO(2)-lipid IV(A) with laurate  (cytosol)
   Genes: WP_081946290.1

28. Endotoxin Synthesis (myristoyl transferase), EC 2.3.1.243
   KDO(2)-lipid IV(A) with laurate + Myristoyl-ACP (n-C14:0ACP) => Acyl carrier protein + KDO(2)-lipid (A)  (cytosol)

29. Lipid A transport via ABC system (periplasm)
   ATP [cytosol] + H2O [cytosol] + KDO(2)-lipid (A) [cytosol] => ADP [cytosol] + H+ [cytosol] + Phosphate [cytosol] + KDO(2)-lipid (A) [periplasm]
   Genes: WP_052058000.1

30. Lipid A transport via vector (periplasm to extracellular)
   KDO(2)-lipid (A) [periplasm] => KDO(2)-lipid (A) [extracellular space]

31. UDP-sugar hydrolase, EC 3.6.1.54
   H2O + UDP-2,3-bis(3-hydroxytetradecanoyl)glucosamine => 2 H+ + 2,3-Bis(3-hydroxytetradecanoyl)-beta-D-glucosaminyl 1-phosphate + UMP  (cytosol)

32. UDP-glucuronate C-4'' decarboxylase, EC 1.1.1.305
   Nicotinamide adenine dinucleotide + UDP-D-glucuronate => CO2 + Nicotinamide adenine dinucleotide - reduced + UDP-4-keto-pyranose  (cytosol)
   Genes: WP_081946316.1

33. UDP-4''-ketopentose:UDP-4-amino-4-deoxy-L-arabinose aminotransferase, EC 2.6.1.87
   L-Glutamate + UDP-4-keto-pyranose <=> 2-Oxoglutarate + Uridine 5''-diphospho-{beta}-4-deoxy-4-amino-L-arabinose  (cytosol)
   Genes: WP_034356783.1 or WP_052057934.1

34. Transport (cytoplasm to periplasm)
   Undecaprenyl phosphate-4-amino-4-deoxy-L-arabinose [cytosol] => Undecaprenyl phosphate-4-amino-4-deoxy-L-arabinose [periplasm]

Genes: WP_034355392.1, WP_081946290.1, WP_034356235.1, WP_052058000.1, WP_034355386.1, WP_034355395.1, WP_034353090.1, WP_034352601.1, WP_034355804.1, WP_034355384.1, WP_034354251.1, WP_081946316.1, WP_034356783.1, WP_052057934.1

Subsystem: Lipopolysaccharide Biosynthesis / Recycling